Organism: Ligilactobacillus agilis DSM 20509. Proteins placed by automatic annotation (unreviewed entries).

Other members. Genes: efp (FC14_GL000111, A0A0R2AB11), efp (FC14_GL000691, A0A0R2APL3)

Pathway: polypeptide chain elongation (protein biosynthesis) in Ligilactobacillus agilis DSM 20509.
